Pyruvate metabolism in Campylobacter troglodytis MIT 05 9149A
Subsystem of AGORA2 Campylobacter troglodytis MIT 05 9149A, a genome-scale metabolic model of Campylobacter troglodytis MIT 05 9149A, version 2.01. It holds 8 reactions and 10 genes.

1. aldehyde dehydrogenase (aminoacetaldehyde, nad[c]) (AACGLYDH), EC 1.2.1.3
   Aminoacetaldehyde + Water + Nicotinamide adenine dinucleotide <=> Glycine + 2 proton + Nicotinamide adenine dinucleotide - reduced  (cytosol)
   Genes: Campylobacter_troglodytis_MIT_05_9149A__.RAST.CDS.865
   MetaNetX MNXR27865

2. Acetyl-CoA:carbon-dioxide ligase (ADP-forming) (ACCOACL), EC 6.4.1.2
   Acetyl-CoA + Carboxybiotin-carboxyl-carrier protein => Holocarboxylase (biotin covalent bound to Lys residue of apoC) + Malonyl-CoA  (cytosol)
   Genes: Campylobacter_troglodytis_MIT_05_9149A__.RAST.CDS.679 and Campylobacter_troglodytis_MIT_05_9149A__.RAST.CDS.2186
   MetaNetX MNXR48676

3. acetate kinase (ACKr), EC 2.7.2.1
   Acetate + ATP <=> Acetyl phosphate + ADP  (cytosol)
   Genes: Campylobacter_troglodytis_MIT_05_9149A__.RAST.CDS.2389
   MetaNetX MNXR390

4. phosphotransacetylase (PTAr), EC 2.3.1.8
   Acetyl-CoA + hydrogenphosphate <=> Acetyl phosphate + Coenzyme A  (cytosol)
   Genes: Campylobacter_troglodytis_MIT_05_9149A__.RAST.CDS.2390
   MetaNetX MNXR4502

5. alcohol dehydrogenase (glycerol) (ALCD19), EC 1.1.1.1
   D-Glyceraldehyde + proton + Nicotinamide adenine dinucleotide - reduced <=> Glycerol + Nicotinamide adenine dinucleotide  (cytosol)
   Genes: Campylobacter_troglodytis_MIT_05_9149A__.RAST.CDS.1494 or Campylobacter_troglodytis_MIT_05_9149A__.RAST.CDS.864
   MetaNetX MNXR68334

6. Hydroxyacylglutathione Hydrolase (GLYOX), EC 3.1.2.6
   Water + (R)-S-lactoylglutathionate(1-) => Reduced glutathione + proton + D-lactate  (cytosol)
   Genes: Campylobacter_troglodytis_MIT_05_9149A__.RAST.CDS.813
   Rhea 25248; KEGG R01736; MetaNetX MNXR100353

7. Malic Enzyme (NADP) (ME2), EC 1.1.1.40
   L-malate + Nicotinamide adenine dinucleotide phosphate => Carbon dioxide + Nicotinamide adenine dinucleotide phosphate - reduced + Pyruvate  (cytosol)
   Genes: Campylobacter_troglodytis_MIT_05_9149A__.RAST.CDS.3032
   Rhea 18256; KEGG R00216; MetaNetX MNXR101443

8. Pyruvate-flavodoxin oxidoreductase (EC 1.2.7.-) (POR4), EC 1.2.7.1
   Acetyl-CoA + Carbon dioxide + Reduced ferredoxin <=> Coenzyme A + Oxidized ferredoxin + proton + Pyruvate  (cytosol)
   Genes: Campylobacter_troglodytis_MIT_05_9149A__.RAST.CDS.1067
   MetaNetX MNXR84837